AMP biosynthesis via de novo pathway in Flavobacterium columnare

Class: Purine metabolism. Proteins placed by automatic annotation (unreviewed entries).

Sub-pathway: AMP from IMP
Step 1 of 2: adenylosuccinate synthase (EC 6.3.4.4). Genes: purA (EH230_11250, A0A2N9P7T0)
  IMP + L-aspartate + GTP = N(6)-(1,2-dicarboxyethyl)-AMP + GDP + phosphate + 2 H(+) [RHEA:15753]
Step 2 of 2: adenylosuccinate lyase (EC 4.3.2.2). Genes: EH230_02775 (A0A2N9PDN9)
  (2S)-2-[5-amino-1-(5-phospho-beta-D-ribosyl)imidazole-4-carboxamido]succinate = 5-amino-1-(5-phospho-beta-D-ribosyl)imidazole-4-carboxamide + fumarate [RHEA:23920]
  N(6)-(1,2-dicarboxyethyl)-AMP = fumarate + AMP [RHEA:16853]
